One subsystem of EMBL GEMs Facklamia miroungae ATCC BAA 466, a genome-scale metabolic model of Facklamia miroungae ATCC BAA 466: 4 reactions and 4 genes.
The model file names no subsystems; reactions are grouped by the subsystem or pathway that their identifiers have in BiGG, VMH, KEGG or MetaCyc, so a group may be only a fragment of its pathway.

reaction | equation | compartment | EC | gene rule | PMID
R R  butanediol dehydrogenase | Nicotinamide adenine dinucleotide + R R 2 3 Butanediol <=> H+ + Nicotinamide adenine dinucleotide - reduced + R Acetoin | cytosol | 1.1.1.4 | WP_090290377.1 | -
Butyrate kinase | ATP + Butyrate (n-C4:0) => ADP + Butanoyl phosphate | cytosol | 2.7.2.7 | WP_090289958.1 | -
Phosphate butyryltransferase | Butanoyl-CoA + Phosphate <=> Coenzyme A + Butanoyl phosphate | cytosol | 2.3.1.19 | WP_090289466.1 or WP_090289957.1 | -
HCO3 equilibration reaction | CO2 + H2O <=> H+ + Bicarbonate | cytosol | 4.2.1.1 | none (spontaneous) | -

Genes: WP_090290377.1, WP_090289958.1, WP_090289466.1, WP_090289957.1

Subsystem: Butanoate metabolism